Campylobacter lari NCTC 11845
=============================

Carbohydrate-active enzymes of this genome, by CAZy family (locus or protein name [GenBank protein]).
Taxonomy ID: 1388749
Lineage: cellular organisms; Bacteria; Pseudomonadati; Campylobacterota; Epsilonproteobacteria; Campylobacterales; Campylobacteraceae; Campylobacter; Campylobacter lari
Glycoside Hydrolases (GH) in 4 proteins; GlycosylTransferases (GT) in 25 proteins; Polysaccharide Lyases (PL) in 1 proteins; Carbohydrate Esterases (CE) in 1 proteins; Carbohydrate-Binding Modules (CBM) in 1 proteins

GH23
  UPTC3659_0826 (SlT) [AJD01674.1]
GH23+CBM50
  UPTC3659_0750 (MltD) [AJD01598.1]
GHnc
  UPTC3659_0019 [AJD00911.1]
  UPTC3659_0073 [AJD00964.1]
GT2
  UPTC3659_1456 (WaaV) [AJD02286.1]
  UPTC3659_1460 [AJD02290.1]
  UPTC3659_1462 [AJD02292.1]
  UPTC3659_1464 [AJD02294.1]
GT2+GT2
  UPTC3659_1465 [AJD02295.1]
GT4
  UPTC3659_0318 [AJD01202.1]
  UPTC3659_1461 [AJD02291.1]
  UPTC3659_1471 (PglH) [AJD02301.1]
  UPTC3659_1472 (PglJ) [AJD02302.1]
  UPTC3659_1474 (PglA) [AJD02304.1]
GT9
  UPTC3659_1455 (WaaF) [AJD02285.1]
  UPTC3659_1467 (WaaC) [AJD02297.1]
GT11
  UPTC3659_1459 [AJD02289.1]
GT19
  UPTC3659_1584 (LpxB) [AJD02411.1]
GT25
  UPTC3659_1457 [AJD02287.1]
GT28
  UPTC3659_0865 (MurG) [AJD01711.1]
GT30
  UPTC3659_1210 (KdtA) [AJD02045.1]
GT32
  UPTC3659_1463 [AJD02293.1]
GT51
  UPTC3659_1287 (PbpA) [AJD02120.1]
  UPTC3659_1709 (PbpB) [AJD02525.1]
GT66
  UPTC3659_1473 (PglB) [AJD02303.1]
GT107+GT107
  UPTC3659_0335 (KpsC) [AJD01219.1]
GT119
  UPTC3659_0702 (RodA) [AJD01551.1]
  UPTC3659_0627 (FtsW) [AJD01480.1]
GTnc
  UPTC3659_1536 (PseG) [AJD02363.1]
PLnc
  UPTC3659_0319 [AJD01203.1]
CE11
  UPTC3659_0235 (LpxC) [AJD01121.1]